Pathway: Pentose and glucuronate interconversions - Phocoenobacter atlanticus
KEGG pathway patl00040
Organism: Phocoenobacter atlanticus (Prokaryotes > Bacteria > other Gammaproteobacteria > Phocoenobacter)
The steps and any description are KEGG's general ones. This genome's genes are matched to them by orthology.
Class: Metabolism > Carbohydrate metabolism

[Glucuronate degradation, glucuronate => pyruvate + glyceraldehyde-3P (module M00061, complete in this genome)]
1) D-Glucuronate <=> D-Fructuronate (R01482, EC 5.3.1.12). Catalysed by glucuronate isomerase: uxaC (KGI96_10380).
2) D-Fructuronate <=> D-Mannonate. D-Mannonate + NAD+ <=> D-Fructuronate + NADH + H+ (R02454, EC 1.1.1.57). Catalysed by fructuronate reductase: KGI96_10385.
3) D-Mannonate <=> 2-Dehydro-3-deoxy-D-gluconate. D-Mannonate <=> 2-Dehydro-3-deoxy-D-gluconate + H2O (R05606, EC 4.2.1.8). Catalysed by mannonate dehydratase: uxuA (KGI96_10430).
4) 2-Dehydro-3-deoxy-D-gluconate <=> 2-Dehydro-3-deoxy-6-phospho-D-gluconate. ATP + 2-Dehydro-3-deoxy-D-gluconate <=> ADP + 2-Dehydro-3-deoxy-6-phospho-D-gluconate (R01541, EC 2.7.1.45). Catalysed by 2-dehydro-3-deoxygluconokinase: KGI96_10375.
5) 2-Dehydro-3-deoxy-6-phospho-D-gluconate <=> Pyruvate + D-Glyceraldehyde 3-phosphate. 2-Dehydro-3-deoxy-6-phospho-D-gluconate <=> D-Glyceraldehyde 3-phosphate + Pyruvate (R05605, EC 4.1.2.14). Catalysed by 2-dehydro-3-deoxyphosphogluconate aldolase / (4S)-4-hydroxy-2-oxoglutarate aldolase: KGI96_10370.

[Further reactions]
  D-Xylulose <=> D-Xylulose 5-phosphate. ATP + D-Xylulose <=> ADP + D-Xylulose 5-phosphate (R01639, EC 2.7.1.17). Catalysed by xylulokinase: xylB (KGI96_10730).
  D-Glucose 1-phosphate => UDP-glucose. UTP + D-Glucose 1-phosphate <=> Diphosphate + UDP-glucose (R00289, EC 2.7.7.9). Catalysed by UTP--glucose-1-phosphate uridylyltransferase: galU (KGI96_03170).
  D-Galacturonate <=> D-Tagaturonate (R01983, EC 5.3.1.12). Catalysed by glucuronate isomerase: uxaC.
  3-Dehydro-L-gulonate <=> (4R,5S)-4,5,6-Trihydroxy-2,3-dioxohexanoate. 3-Dehydro-L-gulonate + NAD+ <=> (4R,5S)-4,5,6-Trihydroxy-2,3-dioxohexanoate + NADH + H+ (R02637, EC 1.1.1.130). Catalysed by 3-dehydro-L-gulonate 2-dehydrogenase: yiaK (KGI96_10570).
  3-Dehydro-L-gulonate <=> (4R,5S)-4,5,6-Trihydroxy-2,3-dioxohexanoate. 3-Dehydro-L-gulonate + NADP+ <=> (4R,5S)-4,5,6-Trihydroxy-2,3-dioxohexanoate + NADPH + H+ (R02639, EC 1.1.1.130). Catalysed by 3-dehydro-L-gulonate 2-dehydrogenase: yiaK.
  3-Dehydro-L-gulonate => 3-Dehydro-L-gulonate 6-phosphate. 3-Dehydro-L-gulonate + ATP <=> 3-Dehydro-L-gulonate 6-phosphate + ADP (R07127, EC 2.7.1.53). Catalysed by L-xylulokinase: KGI96_10530.
  3-Dehydro-L-gulonate 6-phosphate => L-Xylulose 5-phosphate. 3-Dehydro-L-gulonate 6-phosphate + H+ <=> L-Xylulose 5-phosphate + CO2 (R07125, EC 4.1.1.85). Catalysed by 3-dehydro-L-gulonate-6-phosphate decarboxylase: KGI96_07610.
  L-Xylulose <=> L-Xylulose 5-phosphate. ATP + L-Xylulose <=> ADP + L-Xylulose 5-phosphate (R01901, EC 2.7.1.53). Catalysed by L-xylulokinase: KGI96_10530.
  D-Xylose <=> D-Xylulose (R01432, EC 5.3.1.5). Catalysed by xylose isomerase: xylA (KGI96_10725).
  D-Ribulose 5-phosphate <=> D-Xylulose 5-phosphate (R01529, EC 5.1.3.1). Catalysed by ribulose-phosphate 3-epimerase: KGI96_03260, rpe (KGI96_04010).
  D-Arabinose <=> D-Ribulose (R01577, EC 5.3.1.3). Catalysed by L-fucose/D-arabinose isomerase: fucI (KGI96_09175).
  D-Ribulose => D-Ribulose 1-phosphate. ATP + D-Ribulose <=> ADP + D-Ribulose 1-phosphate (R12695, EC 2.7.1.51). Catalysed by L-fuculokinase: fucK (KGI96_09180).
  D-Ribulose 1-phosphate <=> Glycerone phosphate + Glycolaldehyde (R12696, EC 4.1.2.17). Catalysed by L-fuculose-phosphate aldolase: fucA (KGI96_09190).
  L-Ribulose 5-phosphate <=> L-Xylulose 5-phosphate (R03244, EC 5.1.3.22). Catalysed by L-ribulose-5-phosphate 3-epimerase: KGI96_07635.
  L-Ribulose 5-phosphate <=> D-Xylulose 5-phosphate (R05850, EC 5.1.3.4). Catalysed by L-ribulose-5-phosphate 4-epimerase: araD (KGI96_07640).

[Modules complete in this genome]
  Glucuronate degradation, glucuronate => pyruvate + glyceraldehyde-3P (M00061)
